NAD(+) biosynthesis in Actinopolymorpha rutila

Class: Cofactor biosynthesis. Proteins placed by automatic annotation (unreviewed entries).

Sub-pathway: iminoaspartate from L-aspartate (oxidase route)
Step 1 of 1: L-aspartate oxidase (EC 1.4.3.16). Genes: F4554_002216 (A0A852ZCP1)
  L-aspartate + O2 = iminosuccinate + H2O2 [RHEA:25876]

Sub-pathway: nicotinate D-ribonucleotide from nicotinate
Step 1 of 1: nicotinate phosphoribosyltransferase (EC 6.3.4.21). Genes: F4554_003869 (A0A852ZDJ6), F4554_004141 (A0A852ZGT8)
  5-phospho-alpha-D-ribose 1-diphosphate + nicotinate + ATP + H2O = nicotinate beta-D-ribonucleotide + ADP + phosphate + diphosphate [RHEA:36163]

Sub-pathway: quinolinate from iminoaspartate
Step 1 of 1: quinolinate synthase (EC 2.5.1.72). Genes: nadA (F4554_002215, A0A852Z8K9)
  iminosuccinate + dihydroxyacetone phosphate = quinolinate + phosphate + 2 H2O + H(+) [RHEA:25888]

Sub-pathway: nicotinate D-ribonucleotide from quinolinate
Step 1 of 1: nicotinate-nucleotide diphosphorylase (carboxylating) (EC 2.4.2.19). Genes: F4554_002217 (A0A852ZJ30)
  nicotinate beta-D-ribonucleotide + CO2 + diphosphate = quinolinate + 5-phospho-alpha-D-ribose 1-diphosphate + 2 H(+) [RHEA:12733]

Sub-pathway: deamido-NAD(+) from nicotinate D-ribonucleotide
Step 1 of 1: nicotinate-nucleotide adenylyltransferase (EC 2.7.7.18). Genes: nadD (F4554_001807, A0A852ZHT3)
  nicotinate beta-D-ribonucleotide + ATP + H(+) = deamido-NAD(+) + diphosphate [RHEA:22860]

Sub-pathway: NAD(+) from deamido-NAD(+) (L-Gln route)
Step 1 of 1: NAD(+) synthase (glutamine-hydrolyzing) (EC 6.3.5.1). Genes: nadE (F4554_002296, A0A852ZCW9)
  deamido-NAD(+) + L-glutamine + ATP + H2O = L-glutamate + AMP + diphosphate + NAD(+) + H(+) [RHEA:24384]

Sub-pathway: NAD(+) from deamido-NAD(+) (ammonia route)
Step 1 of 1: NAD(+) synthase (EC 6.3.1.5). Genes: nadE (F4554_003473, A0A852ZFA2)
  deamido-NAD(+) + NH4(+) + ATP = AMP + diphosphate + NAD(+) + H(+) [RHEA:21188]
